Tricarboxylic acid cycle in Bremerella alba

Class: Carbohydrate metabolism. Proteins placed by automatic annotation (unreviewed entries).

Sub-pathway: (S)-malate from fumarate
Step 1 of 1: fumarate hydratase (EC 4.2.1.2). Genes: fumC (HOV93_12070, A0A7V9A696)
  (S)-malate = fumarate + H2O [RHEA:12460]

Sub-pathway: isocitrate from oxaloacetate
Step 1 of 2: citrate synthase (unknown stereospecificity) (EC 2.3.3.16); citrate (Si)-synthase (EC 2.3.3.1). Genes: gltA2 (HOV93_48520, A0A7V9A9Z6)
  oxaloacetate + acetyl-CoA + H2O = citrate + CoA + H(+) [RHEA:16845]
Step 2 of 2: aconitate hydratase (EC 4.2.1.3); 2-methylisocitrate dehydratase (EC 4.2.1.99). Genes: acn (HOV93_39470, A0A7V8V864)
  citrate = D-threo-isocitrate [RHEA:10336]
  (2S,3R)-3-hydroxybutane-1,2,3-tricarboxylate = 2-methyl-cis-aconitate + H2O [RHEA:17941]

Sub-pathway: succinate from succinyl-CoA (ligase route)
Step 1 of 1: succinate--CoA ligase (ADP-forming) (EC 6.2.1.5); succinate--CoA ligase (GDP-forming) (EC 6.2.1.4). Genes: sucD (HOV93_19540, A0A7V9A6Y3), sucC (HOV93_19550, A0A7V9A6Y9)
  succinate + ATP + CoA = succinyl-CoA + ADP + phosphate [RHEA:17661]
  GTP + succinate + CoA = succinyl-CoA + GDP + phosphate [RHEA:22120]
